NAD Metabolism in Mucilaginibacter mallensis MP1X4
Subsystem of EMBL GEMs Mucilaginibacter mallensis MP1X4, a genome-scale metabolic model of Mucilaginibacter mallensis MP1X4. It holds 6 reactions and 3 genes.
The model file names no subsystems; reactions are grouped by the subsystem or pathway that their identifiers have in BiGG, VMH, KEGG or MetaCyc, so a group may be only a fragment of its pathway.

- ATP + Deamino-NAD+ + L-Glutamine + H2O -> AMP + L-Glutamate + H+ + Nicotinamide adenine dinucleotide + Diphosphate in the cytosol. Nicotinate-mononucleotide adenylyltransferase (EC 6.3.5.1), encoded by WP_091376506.1.
- H2O + NMN -> Phosphate + N Ribosylnicotinamide C11H15N2O5 in the cytosol. Nicotinamide ribonucleotide phosphohydrolase (EC 3.1.3.5), encoded by WP_091376769.1.
- Phosphate + N Ribosylnicotinamide C11H15N2O5 <-> H+ + Nicotinamide + Alpha-D-Ribose 1-phosphate in the cytosol. Purine nucleoside phosphorylase (EC 2.4.2.1), encoded by WP_091375552.1.
- H+ + Nicotinate + Alpha-D-Ribose 1-phosphate -> Phosphate + Nicotinate D-ribonucleoside in the cytosol. Nucleotide phosphatase (EC 2.4.2.1), encoded by WP_091375552.1.
- ATP + Nicotinate D-ribonucleoside -> ADP + H+ + Nicotinate D-ribonucleotide in the cytosol. Nicotinate D-ribonucleotide synthase (ATP) (EC 2.7.1.173), no gene assigned.
- H2O + Nicotinate D-ribonucleotide -> Phosphate + Nicotinate D-ribonucleoside in the cytosol. 5'-nucleotidase (EC 3.1.3.5), encoded by WP_091376769.1.

Genes: WP_091376506.1, WP_091376769.1, WP_091375552.1